One subsystem of Chlorella Ohadii GEM (fayazsoleymani/c_ohadii_GEM), a genome-scale metabolic model of Chlorella ohadii: 7 reactions and 14 genes.
The model file names no subsystems; reactions are grouped by the subsystem or pathway that their identifiers have in BiGG, VMH, KEGG or MetaCyc, so a group may be only a fragment of its pathway.

reaction | equation | compartment | EC | gene rule | PMID
triosephosphate isomerase;D-glyceraldehyde-3-phosphate aldose-ketose-isomerase;triose phosphate isomerase;triose-phosphate isomerase | D-glyceraldehyde 3-phosphate → glycerone phosphate | chloroplast | - | KAI7837786.1 or KAI7844482.1 or KAI7844483.1 | -
fructose-1,6-bisphosphate aldolase;D-fructose-1,6-bisphosphate D-glyceraldehyde-3-phosphate-lyase (glycerone-phosphate-forming);fructose bisphosphate aldolase;fructose-bisphosphate aldolase;D-fructose 1,6-bisphosphate aldolase | D-glyceraldehyde 3-phosphate + glycerone phosphate → beta-D-fructose 1,6-bisphosphate | chloroplast | 4.1.2.13 | KAI7840511.1 or KAI7838013.1 or KAI7844816.1 or KAI7838012.1 or KAI7840764.1 | -
triosephosphate isomerase;D-glyceraldehyde-3-phosphate aldose-ketose-isomerase;triose phosphate isomerase;triose-phosphate isomerase_cytoplasm | D-glyceraldehyde 3-phosphate → glycerone phosphate | cytoplasm | - | KAI7844483.1 or KAI7844482.1 | -
triosephosphate isomerase;D-glyceraldehyde-3-phosphate aldose-ketose-isomerase;triose phosphate isomerase;triose-phosphate isomerase_mitochondrion | D-glyceraldehyde 3-phosphate → glycerone phosphate | mitochondrion | - | KAI7837786.1 | -
phosphoglycerate enolase;phosphopyruvate hydratase | phosphoenolpyruvate + H2O → 2-phospho-D-glycerate | cytoplasm | 4.2.1.11 | KAI7836164.1 | -
2,3-bisphosphoglycerate-independent phosphoglycerate mutase;2,3-bisphosphoglycerate-dependent phosphoglycerate mutase;cofactor-independent phosphoglycerate mutase | 2-phospho-D-glycerate [cytoplasm] → pmet_3PGAREARR-RXN [0] | several | 5.4.2.12 | KAI7842857.1 or KAI7837955.1 or KAI7845742.1 | -
glucose-6-phosphate isomerase;phosphoglucose isomerase;phosphohexose isomerase;glucose 6-phosphate isomerase;Glucose-6-phosphate isomerase | D-glucopyranose-6-phosphate [cytoplasm] → pmet_PGLUCISOM-RXN [0] | several | 5.3.1.9 | KAI7835527.1 and KAI7837397.1 | - Closed in the default model.

Subsystem: glycolysis V (Pyrococcus)